Glycerolipid metabolism - Bacillus methanolicus
KEGG pathway bmet00561
Organism: Bacillus methanolicus (Prokaryotes > Bacteria > Bacilli > Bacillus)
Projected from a reference pathway through KEGG orthologs, so not all of it need apply to this organism.
Class: Metabolism > Lipid metabolism

Reactions
* 1-Acyl-sn-glycerol 3-phosphate => Phosphatidate. Phosphatidate + CoA <=> 1-Acyl-sn-glycerol 3-phosphate + Acyl-CoA (R02241, EC 2.3.1.51). Catalysed by 1-acyl-sn-glycerol-3-phosphate acyltransferase: BMMGA3_10850.
* Glycerol => sn-Glycerol 3-phosphate. ATP + Glycerol <=> ADP + sn-Glycerol 3-phosphate (R00847, EC 2.7.1.30). Catalysed by glycerol kinase: glpK (BMMGA3_04840).
* Acyl phosphate + sn-Glycerol 3-phosphate => 1-Acyl-sn-glycerol 3-phosphate. Acyl phosphate + sn-Glycerol 3-phosphate <=> 1-Acyl-sn-glycerol 3-phosphate + Orthophosphate (R12241, EC 2.3.1.275). Catalysed by acyl phosphate:glycerol-3-phosphate acyltransferase: plsY (BMMGA3_07660), BMMGA3_01800.
* 1,2-Diacyl-sn-glycerol => Phosphatidate. ATP + 1,2-Diacyl-sn-glycerol <=> ADP + Phosphatidate (R02240, EC 2.7.1.107). Catalysed by diacylglycerol kinase (ATP): dagK (BMMGA3_01820).
* 1,2-Diacyl-sn-glycerol => 3-D-Glucosyl-1,2-diacylglycerol. UDP-glucose + 1,2-Diacyl-sn-glycerol <=> UDP + 3-D-Glucosyl-1,2-diacylglycerol (R02689, EC 2.4.1.315). Catalysed by processive 1,2-diacylglycerol beta-glucosyltransferase: BMMGA3_13970, ugtP (BMMGA3_10315), BMMGA3_02355, BMMGA3_16560, BMMGA3_09555.
* 3-D-Glucosyl-1,2-diacylglycerol => Diglucosyldiacylglycerol. 3-D-Glucosyl-1,2-diacylglycerol + UDP-glucose <=> Diglucosyldiacylglycerol + UDP (R04377, EC 2.4.1.315). Catalysed by processive 1,2-diacylglycerol beta-glucosyltransferase: BMMGA3_13970, ugtP, BMMGA3_02355, BMMGA3_16560, BMMGA3_09555.
* Diglucosyldiacylglycerol => Glycerophosphoglycoglycerolipid. Phosphatidylglycerol + Diglucosyldiacylglycerol <=> 1,2-Diacyl-sn-glycerol + Glycerophosphoglycoglycerolipid (R05081, EC 2.7.8.20). Catalysed by lipoteichoic acid synthase: ltaS2 (BMMGA3_03875), yqgS (BMMGA3_11665).
* alpha-Kojibiosyldiacylglycerol => Glycerophosphoglycoglycerolipid. Phosphatidylglycerol + alpha-Kojibiosyldiacylglycerol <=> 1,2-Diacyl-sn-glycerol + Glycerophosphoglycoglycerolipid (R10849, EC 2.7.8.20). Catalysed by lipoteichoic acid synthase: ltaS2, yqgS.
* Glycerone => Glycerone phosphate. Phosphoenolpyruvate + Glycerone <=> Pyruvate + Glycerone phosphate (R01012, EC 2.7.1.121). Catalysed by phosphoenolpyruvate---glycerone phosphotransferase subunit DhaK: dhaK (BMMGA3_04845); phosphoenolpyruvate---glycerone phosphotransferase subunit DhaL: BMMGA3_04850; phosphoenolpyruvate---glycerone phosphotransferase subunit DhaM: BMMGA3_04855.
* D-Glyceraldehyde <=> D-Glycerate. D-Glyceraldehyde + NAD+ + H2O <=> D-Glycerate + NADH + H+ (R01752, EC 1.2.1.3). Catalysed by aldehyde dehydrogenase (NAD+): dhaS2 (BMMGA3_08330), dhaS1 (BMMGA3_02490), aldY (BMMGA3_13285).
* D-Glycerate => 2-Phospho-D-glycerate. D-Glycerate + ATP <=> 2-Phospho-D-glycerate + ADP (R08572, EC 2.7.1.165). Catalysed by glycerate 2-kinase: glxK (BMMGA3_09530).
* Acyl-[acyl-carrier protein] => Acyl phosphate. Acyl-[acyl-carrier protein] + Orthophosphate <=> Acyl phosphate + Acyl-carrier protein (R12240, EC 2.3.1.274). Catalysed by phosphate acyltransferase: plsX (BMMGA3_05955).
